Apoptosis
Organism: Mus musculus. WikiPathways WP254.
This pathway was inferred from Homo sapiens pathway WP254.gpml (WP254_r140926) with a 96.0% conversion rate.
Classified as: regulatory pathway; cell death pathway; apoptotic cell death pathway

Apoptosis is a distinct form of cell death that is functionally and morphologically different from necrosis. Nuclear chromatin condensation, cytoplasmic shrinking, dilated endoplasmic reticulum, and membrane blebbing characterize apoptosis in general. Mitochondria remain morphologically unchanged. In 1972 Kerr et al introduced the concept of apoptosis as a distinct form of "cell-death", and the mechanisms of various apoptotic pathways are still being revealed today.  

Proteins on this pathway have targeted assays available via the CPTAC Assay Portal.

Interactions (the order is not curated; it follows the arrows of the diagram):
1. Fasl -> Fas
2. Fas -> Casp8
3. Casp8 -> Bid
4. Casp8 -> Casp3
5. Casp8 -> Casp7
6. Casp8 -> Casp2
7. Bid -> (Diablo, Cycs)
8. Cflar -| (Ripk1, Tradd, Fadd)
9. (Ripk1, Tradd, Fadd) -> CASP10
10. (Ripk1, Tradd, Fadd) -> Casp8
11. CASP10 -> Casp6 (dashed line)
12. Lta -> Tnfrsf21:Tnfrsf1b:Tnfrsf25:Tradd:Tnfrsf22:Tnfrsf1a complex
13. Tnfrsf21:Tnfrsf1b:Tnfrsf25:Tradd:Tnfrsf22:Tnfrsf1a complex -> (Ripk1, Tradd, Fadd) (stimulated by (Tnfrsf1a, Cradd))
14. Tnfrsf21:Tnfrsf1b:Tnfrsf25:Tradd:Tnfrsf22:Tnfrsf1a complex -> (Traf3, Traf1, Traf2)
15. Tnfrsf21:Tnfrsf1b:Tnfrsf25:Tradd:Tnfrsf22:Tnfrsf1a complex -> Ripk1
16. (Traf3, Traf1, Traf2) -> Map3k1
17. Map3k1 -> Map2k4
18. Map2k4 -> Mapk10
19. Mapk10 -> Jun
20. Ripk1 -> (Rela, Nfkb1)
21. (Rela, Nfkb1) -> Apoptosis
22. (Rela, Nfkb1) -| Apoptosis
23. Tnfsf10 -> Tnfrsf21:Tnfrsf1b:Tnfrsf25:Tradd:Tnfrsf22:Tnfrsf1a complex
24. Tnf -> Tnfrsf21:Tnfrsf1b:Tnfrsf25:Tradd:Tnfrsf22:Tnfrsf1a complex
25. Gzme -> Casp3 (stimulated by Prf1)
26. CASP4 -> Casp3
27. Scaf11 -> Casp1 (dashed line)
28. Scaf11 -> Casp3
29. Casp1 -> Casp3
30. Igf1r -> Pik3r1
31. Pik3r1 -> Akt1
32. Akt1 -> Bad
33. Bak1 -| (Bcl2l2, Bcl2, Bcl2l1, Mcl1)
34. (Bcl2l2, Bcl2, Bcl2l1, Mcl1) -| (Diablo, Cycs)
35. Bcl2l11 -> (Diablo, Cycs)
36. Mir29a -| Pik3r1 (PMID 19079265)
37. (Birc2, Birc3) is linked to (Traf3, Traf1, Traf2)
38. (Birc2, Birc3) is linked to Casp
39. Bnip3l -> (Diablo, Cycs)
40. Bad -> (Diablo, Cycs)
41. Hrk -> (Diablo, Cycs)
42. (Chuk, Ikbkb, Ikbkg) -> (Nfkb1, Rela, Nfkbib, Nfkbie, Nfkbia)
43. (Nfkb1, Rela, Nfkbib, Nfkbie, Nfkbia) -> Degradation (Nfkbia, Nfkbib, Nfkbie)
44. (Nfkb1, Rela, Nfkbib, Nfkbie, Nfkbia) -> (Rela, Nfkb1)
45. Degradation (Nfkbia, Nfkbib, Nfkbie) is linked to p
46. Diablo -| (Birc5, Xiap)
47. (Birc5, Xiap) -| Casp7
48. (Birc5, Xiap) -| Casp9
49. Casp9 -> Casp3
50. Casp9 -> Casp2
51. (Mir29b-1, Mir29b-2) -| Mcl1 (PMID 17404574)
52. Cycs -> Apaf1
53. Apaf1 -> Casp9
54. Hells -| Apoptosis
55. Myc -> Bax
56. Myc -> Trp53
57. Myc -> CDKN2A
58. Bax -> (Diablo, Cycs)
59. Trp53 -> Bax
60. Trp53 -> (Pmaip1, Bbc3, Bok)
61. (Pmaip1, Bbc3, Bok) -> Mitochondrion
62. CDKN2A -| Mdm2
63. Mdm2 -| Trp53 (PMID 17914240)
64. Dffa -| Dffb
65. Dffb -> DNA fragmentation

Also drawn, without a connecting line: (Igf2, Igf1); Interferon regulatory factors (Irf1, Irf2, Irf6, Irf5, Irf3, Irf7, Irf4)

Genes and proteins (86): Mir29b-1, Mir29a, Pmaip1, Casp9, Mdm2, Bak1, Traf3, Irf1, Nfkb1, Fas, Birc2, Diablo, Akt1, Gzme, Tnfrsf21, Bad, Nfkbia, Casp1, Ripk1, Irf2, Nfkbib, Lta, Casp4, Irf6, Casp3, Prf1, Tnfrsf1a, Igf1r, Rela, Chuk, Bax, Apaf1, Tnfrsf1b, Birc3, Bid, Tnfrsf25, Mapk10, Traf1, Ikbkb, Irf5, Dffa, Cycs, Bbc3, Irf3, Casp2, Hrk, Trp73, Scaf11, Casp7, Myc, Tnf, Igf2, Cradd, Ikbkg, Bok, Traf2, Cflar, Bcl2l2, Pik3r1, Tradd, Birc5, Igf1, Tnfrsf22, Jun, Bnip3l, Dffb, Bcl2, Irf7, Bcl2l1, Irf4, Nfkbie, Trp53, Map2k4, Cdkn2a, Casp8, Xiap, Fasl, Tnfsf10, Hells, Fadd, Mcl1, Casp6, Bcl2l11, Map3k1, Trp63, Mir29b-2

Diagram labels: Fas ligand; IGF1R signaling pathway; Legend; Activator of cell death; Inhibitor of cell death
Literature for components:
- Trp53: PMID 10618704
References:
- Lakin ND et al. (1999) Regulation of p53 in response to DNA damage. Oncogene. PMID 10618704
- Mott JL et al. (2007) mir-29 regulates Mcl-1 protein expression and apoptosis. Oncogene. PMID 17404574
- Bose I et al. (2007) The p53-MDM2 network: from oscillations to apoptosis. J Biosci. PMID 17914240
- Park SY et al. (2009) miR-29 miRNAs activate p53 by targeting p85 alpha and CDC42. Nat Struct Mol Biol. PMID 19079265